One subsystem of AGORA2 Bacteroides cellulosilyticus ERR2221262, a genome-scale metabolic model of Bacteroides cellulosilyticus ERR2221262, version 2.01: 13 reactions and 15 genes.

1. acetate kinase, EC 2.7.2.1
   Acetate + ATP <=> Acetyl phosphate + ADP  (cytosol)
   Genes: ERR2221262.contigs.RAST.CDS.5041

2. phosphotransacetylase, EC 2.3.1.8
   Acetyl-CoA + phosphate <=> Acetyl phosphate + CoA  (cytosol)
   Genes: ERR2221262.contigs.RAST.CDS.5040

3. alcohol dehydrogenase (glycerol), EC 1.1.1.1
   D-Glyceraldehyde + H+ + NADH <=> Glycerol + NAD+  (cytosol)
   Genes: ERR2221262.contigs.RAST.CDS.3885 or ERR2221262.contigs.RAST.CDS.2232

4. alcohol dehydrogenase (butanol), EC 1.1.1.-
   butanol + NAD+ <=> Butanal + H+ + NADH  (cytosol)
   Genes: unknown gene and (ERR2221262.contigs.RAST.CDS.3901 or ERR2221262.contigs.RAST.CDS.5358)

5. D-Lactate dehydrogenase irreversible, EC 1.1.2.4, 1.1.2.5
   2 Ferricytochrome c + D-lactate => 2 Ferrocytochrome C + 2 H+ + Pyruvate  (cytosol)
   Genes: ERR2221262.contigs.RAST.CDS.2319

6. D-Lactate Dehydrogenase, EC 1.1.1.28
   D-lactate + NAD+ <=> H+ + NADH + Pyruvate  (cytosol)
   Genes: ERR2221262.contigs.RAST.CDS.2319

7. pyruvate formate lyase, EC 2.3.1.54
   CoA + Pyruvate => Acetyl-CoA + Formate  (cytosol)
   Genes: ERR2221262.contigs.RAST.CDS.2237 or (ERR2221262.contigs.RAST.CDS.2236 or ERR2221262.contigs.RAST.CDS.1320)

8. Acetyl-CoA:carbon-dioxide ligase (ADP-forming), EC 6.4.1.2
   Acetyl-CoA + Carboxybiotin-carboxyl-carrier protein => Holocarboxylase (biotin covalent bound to Lys residue of apoC) + Malonyl-CoA  (cytosol)
   Genes: ERR2221262.contigs.RAST.CDS.314 and ERR2221262.contigs.RAST.CDS.314

9. Pyruvate-flavodoxin oxidoreductase (EC 1.2.7.-), EC 1.2.7.1
   Acetyl-CoA + CO2 + Reduced ferredoxin <=> CoA + Oxidized ferredoxin + H+ + Pyruvate  (cytosol)
   Genes: ERR2221262.contigs.RAST.CDS.2463

10. D-lactate dehydrogenase, EC 1.1.2.4
   D-lactate + Ubiquinone-8 => Pyruvate + Ubiquinol-8  (cytosol)
   Genes: ERR2221262.contigs.RAST.CDS.2319

11. Malic Enzyme (NADP), EC 1.1.1.40
   L-malate + NADP+ => CO2 + NADPH + Pyruvate  (cytosol)
   Genes: ERR2221262.contigs.RAST.CDS.2404

12. Methylglyoxal Synthase, EC 4.2.3.3
   Dihydroxyacetone phosphate => methylglyoxal + phosphate  (cytosol)
   Genes: ERR2221262.contigs.RAST.CDS.2833

13. Lactoylglutathione Lyase, EC 4.4.1.5
   Reduced glutathione + methylglyoxal => (R)-S-lactoylglutathionate(1-)  (cytosol)
   Genes: ERR2221262.contigs.RAST.CDS.2315

Genes: ERR2221262.contigs.RAST.CDS.314, ERR2221262.contigs.RAST.CDS.5041, ERR2221262.contigs.RAST.CDS.3885, ERR2221262.contigs.RAST.CDS.2232, ERR2221262.contigs.RAST.CDS.3901, ERR2221262.contigs.RAST.CDS.5358, ERR2221262.contigs.RAST.CDS.2319, ERR2221262.contigs.RAST.CDS.2315, ERR2221262.contigs.RAST.CDS.2404, ERR2221262.contigs.RAST.CDS.2833, ERR2221262.contigs.RAST.CDS.2237, ERR2221262.contigs.RAST.CDS.2236, ERR2221262.contigs.RAST.CDS.1320, ERR2221262.contigs.RAST.CDS.2463, ERR2221262.contigs.RAST.CDS.5040

Subsystem: Pyruvate metabolism